Organism: Paracoccus halophilus. Proteins placed by automatic annotation (unreviewed entries).

Sub-pathway: L-glutamate 5-semialdehyde from L-glutamate
Step 1 of 2: glutamate 5-kinase (EC 2.7.2.11). Genes: proB (IT41_03090, A0A099F5Z7)
  L-glutamate + ATP = L-glutamyl 5-phosphate + ADP [RHEA:14877]
Step 2 of 2: glutamate-5-semialdehyde dehydrogenase (EC 1.2.1.41). Genes: proA (IT41_08905, A0A099F3B8)
  L-glutamate 5-semialdehyde + phosphate + NADP(+) = L-glutamyl 5-phosphate + NADPH + H(+) [RHEA:19541]

Sub-pathway: L-proline from L-glutamate 5-semialdehyde
Step 1 of 1: pyrroline-5-carboxylate reductase (EC 1.5.1.2). Genes: proC (IT41_09505, A0A099F2E8)
  L-proline + NADP(+) = (S)-1-pyrroline-5-carboxylate + NADPH + 2 H(+) [RHEA:14109]
  L-proline + NAD(+) = (S)-1-pyrroline-5-carboxylate + NADH + 2 H(+) [RHEA:14105]

Pathway: L-proline biosynthesis (amino-acid biosynthesis) in Paracoccus halophilus.
